Organism: Oropetium thomaeum
Source: MapMan bin assignment (PLAZA 5.0)

Genes assigned to this bin (1):
- Ot_Chr10_gn30066

MapMan bin: Coenzyme metabolism > iron-sulfur cluster assembly machinery > plastidial SUF system > transfer phase > scaffold protein (SUF-A)
Identifier: 7.11.1.2.1
Parent bin: Coenzyme metabolism > iron-sulfur cluster assembly machinery > plastidial SUF system > transfer phase
